EMBL GEMs Litoreibacter albidus DSM 26922: Central Metabolism
Organism: Litoreibacter albidus DSM 26922
5 reactions and 7 genes.
The model file names no subsystems; reactions are grouped by the subsystem or pathway that their identifiers have in BiGG, VMH, KEGG or MetaCyc, so a group may be only a fragment of its pathway.

- FAD + Glycerol 3-phosphate => Dihydroxyacetone phosphate + FADH2 in the cytosol. Glycerol-3-phosphate dehydrogenase (FAD) (EC 1.1.99.5), encoded by WP_089948525.1.
- H+ + NADPH + Succinic semialdehyde <=> Gamma-hydroxybutyrate + NADP+ in the cytosol. Gamma-hydroxybutyrate dehydrogenase (NADPH) (EC 1.1.1.-, 1.1.1.), encoded by WP_089947118.1.
- Myo-Inositol + NAD+ => H+ + NADH + 2-Inosose in the cytosol. Inositol 2-dehydrogenase (EC 1.1.1.18), encoded by WP_089947114.1 or WP_089947116.1.
- Acetoacetate + Succinyl-CoA => Acetoacetyl-CoA + Succinate in the cytosol. 3-oxoacid CoA-transferase (Succinyl-CoA: acetoacetate) (EC 2.8.3.5), encoded by WP_089948752.1 or (WP_089948752.1 and WP_089948754.1).
- ATP + Phosphate + Pyruvate => AMP + H+ + Phosphoenolpyruvate + Diphosphate in the cytosol. Pyruvate,phosphate dikinase. (EC 2.7.9.1), encoded by WP_089945645.1.

Genes: WP_089948525.1, WP_089947118.1, WP_089947114.1, WP_089947116.1, WP_089948752.1, WP_089948754.1, WP_089945645.1